Organism: Vanilla planifolia
Source: MapMan bin assignment (PLAZA 5.0)

Genes assigned to this bin (6):
HPP92_010766, HPP92_010629, HPP92_017408, HPP92_017416, HPP92_003036, HPP92_016699

MapMan bin: Multi-process regulation > Rop-GTPase regulatory system > GTPase interactive protein kinase (RBK/RRK)
Identifier: 27.4.7
Parent bin: Multi-process regulation > Rop-GTPase regulatory system
